MapMan bin: Nutrient uptake > nitrogen assimilation > ammonium assimilation > glutamine synthetase activities > cytosolic glutamine synthetase (GLN1)
Species: Physcomitrium patens
Database: MapMan bin assignment (PLAZA 5.0)
Identifier: 25.1.4.1.1
Parent bin: Nutrient uptake > nitrogen assimilation > ammonium assimilation > glutamine synthetase activities

Genes assigned to this bin (4):
LOC112274118, LOC112274268, LOC112295368, LOC112295369
